# Predicted complex CPLX4-GPR108-GPR137-IPPK and others
Organism: Homo sapiens
Complex Portal accession: CPX-23017

Components:
CPLX4 (Complexin-4, UniProt Q7Z7G2)
PCDH19 (Protocadherin-19, UniProt Q8TAB3)
GPR137 (Integral membrane protein GPR137, UniProt Q96N19)
SMAD5 (SMAD family member 5, UniProt Q99717)
IPPK (Inositol-pentakisphosphate 2-kinase, UniProt Q9H8X2)
GPR108 (Protein GPR108, UniProt Q9NPR9)

hu.MAP: huMAP3_12701.1
Evidence: machine learning method evidence used in automatic assertion (ECO:0008004)